Nitrate reduction (assimilation) in Paraburkholderia ultramafica

Class: Nitrogen metabolism. Proteins placed by automatic annotation (unreviewed entries).

Other members. Genes: nasD (LMG28614_00948, A0A6S7B5D2)
